One subsystem of Alloclostridium_intestinigallinarum_corn_gapFilled_adapted (ParkinsonLab/Chicken_microbiome), a genome-scale metabolic model of Candidatus Alloclostridium intestinigallinarum: 3 reactions and 1 gene.

reaction | equation | compartment | EC | gene rule | PMID
ATP:pantothenate 4'-phosphotransferase | ATP + Pantetheine → H+ + ADP + Phosphopantetheine | cytosol | 2.7.1.33 | k141_42_1691_927 | -
ATP:pantothenate 4'-phosphotransferase | ATP + N-Pantothenoylcysteine → H+ + ADP + (R)-4'-Phosphopantothenoyl-L-cysteine | cytosol | 2.7.1.33 | k141_42_1691_927 | -
ATP:pantothenate 4'-phosphotransferase | ATP + PAN → H+ + ADP + 4-phosphopantothenate | cytosol | 2.7.1.33 | k141_42_1691_927 | -

Subsystem: phosphopantothenate biosynthesis I